Transport in Phoenicibacter massiliensis Marseille P3241
Subsystem of EMBL GEMs Phoenicibacter massiliensis Marseille P3241, a genome-scale metabolic model of Phoenicibacter massiliensis Marseille P3241. It holds 52 reactions and 39 genes.
The model file names no subsystems; reactions are grouped by the subsystem or pathway that their identifiers have in BiGG, VMH, KEGG or MetaCyc, so a group may be only a fragment of its pathway.

1. 2 Phosphoglycolate transport inout via proton symport
   H+ [extracellular space] + 2-Phosphoglycolate [extracellular space] <=> 2-Phosphoglycolate [cytosol] + H+ [cytosol]

2. 4 aminobenzoate extracellular to cytosol
   4-Aminobenzoate [extracellular space] <=> 4-Aminobenzoate [cytosol]

3. N-Acetyl-D-glucosamine transport via PEP:Pyr PTS
   Phosphoenolpyruvate [cytosol] + N-Acetyl-D-glucosamine [extracellular space] => N-Acetyl-D-glucosamine 6-phosphate [cytosol] + Pyruvate [cytosol]

4. Adenosine transport in via proton symport
   Adenosine [extracellular space] + H+ [extracellular space] => Adenosine [cytosol] + H+ [cytosol]

5. Beta Alanine transport in via proton symport
   Beta-Alanine [extracellular space] + H+ [extracellular space] => Beta-Alanine [cytosol] + H+ [cytosol]

6. Cadmium transport out via ABC system, EC 3.6.3.46
   ATP [cytosol] + Cadmium [cytosol] + H2O [cytosol] => ADP [cytosol] + H+ [cytosol] + Phosphate [cytosol] + Cadmium [extracellular space]
   Genes: WP_079535274.1 or WP_079536650.1

7. Citrate transport in via Mn complex
   Citrate [extracellular space] + H+ [extracellular space] + Mn2+ [extracellular space] => Citrate [cytosol] + H+ [cytosol] + Mn2+ [cytosol]

8. Citrate transport in via Zn complex
   Citrate [extracellular space] + H+ [extracellular space] + Zinc [extracellular space] => Citrate [cytosol] + H+ [cytosol] + Zinc [cytosol]

9. Chloride transport via proton antiport (2:1) (periplasm)
   H+ [cytosol] + 2 Chloride [extracellular space] <=> 2 Chloride [cytosol] + H+ [extracellular space]

10. COAt
   Coenzyme A [extracellular space] <=> Coenzyme A [cytosol]

11. Cytosine transport in via proton symport
   Cytosine [extracellular space] + H+ [extracellular space] => Cytosine [cytosol] + H+ [cytosol]
   Genes: WP_079535700.1 or WP_079536850.1

12. L cystine transport via ABC system
   ATP [cytosol] + H2O [cytosol] + L-Cystathionine [extracellular space] => ADP [cytosol] + L-Cystathionine [cytosol] + H+ [cytosol] + Phosphate [cytosol]

13. D-alanine transport via proton symport
   D-Alanine [extracellular space] + H+ [extracellular space] <=> D-Alanine [cytosol] + H+ [cytosol]
   Genes: WP_079535420.1 or WP_079536299.1 or WP_079536648.1

14. Dodecanoate transport via proton symport
   Dodecanoate (n-C12:0) [periplasm] + H+ [periplasm] => Dodecanoate (n-C12:0) [cytosol] + H+ [cytosol]

15. Dipeptide transport via ABC system  cgly
   ATP [cytosol] + H2O [cytosol] + Cys-Gly [extracellular space] => ADP [cytosol] + Cys-Gly [cytosol] + H+ [cytosol] + Phosphate [cytosol]

16. D-serine transport via proton symport
   H+ [extracellular space] + D-Serine [extracellular space] <=> H+ [cytosol] + D-Serine [cytosol]
   Genes: WP_079536299.1

17. Ethanolamine transport inout via proton symport
   Ethanolamine [extracellular space] + H+ [extracellular space] => Ethanolamine [cytosol] + H+ [cytosol]
   Genes: WP_079535913.1

18. Iron (II) transport via ABC system
   ATP [cytosol] + H2O [cytosol] + Fe2+ [extracellular space] => ADP [cytosol] + Fe2+ [cytosol] + H+ [cytosol] + Phosphate [cytosol]
   Genes: WP_079536804.1 or (WP_079535130.1 and WP_079536804.1)

19. Iron (III) transport via ABC system, EC 3.6.3.30
   ATP [cytosol] + H2O [cytosol] + Fe3+ [extracellular space] => ADP [cytosol] + Fe3+ [cytosol] + H+ [cytosol] + Phosphate [cytosol]
   Genes: WP_079535253.1 and WP_079535254.1 and WP_079535255.1

20. L-glutamate transport via ABC system, EC 3.6.3.21
   ATP [cytosol] + H2O [cytosol] + L-Glutamate [extracellular space] => ADP [cytosol] + L-Glutamate [cytosol] + H+ [cytosol] + Phosphate [cytosol]
   Genes: WP_079535756.1 and WP_079536877.1

21. L glutamate transport via proton symport  reversible
   L-Glutamate [extracellular space] + H+ [extracellular space] <=> L-Glutamate [cytosol] + H+ [cytosol]
   Genes: WP_079535786.1

22. Glycine betaine transport via proton symport, reversible
   Glycine betaine [extracellular space] + H+ [extracellular space] <=> Glycine betaine [cytosol] + H+ [cytosol]
   Genes: WP_079535221.1

23. Hexadecanoate transport via proton symport
   H+ [periplasm] + Hexadecanoate (n-C16:0) [periplasm] => H+ [cytosol] + Hexadecanoate (n-C16:0) [cytosol]
   Genes: WP_079536611.1

24. Ydroxyphenylacetate transport in via proton symporter
   H+ [extracellular space] + 4-Hydroxyphenylacetate [extracellular space] <=> H+ [cytosol] + 4-Hydroxyphenylacetate [cytosol]

25. Indoleacetaldehyde transport  extracellular
   Indole 3 acetaldehyde [cytosol] <=> Indole 3 acetaldehyde [extracellular space]

26. Potassium transport via uniport (facilitated diffusion)
   Potassium [extracellular space] => Potassium [cytosol]
   Genes: WP_079535329.1 and WP_079536505.1

27. Malate HNa lactate antiporter
   L-Lactate [cytosol] + Sodium [cytosol] + 2 H+ [extracellular space] + L-Malate [extracellular space] => 2 H+ [cytosol] + L-Malate [cytosol] + L-Lactate [extracellular space] + Sodium [extracellular space]
   Genes: WP_079535476.1

28. MAN1P transport inout via proton symport
   H+ [extracellular space] + D-Mannose 1-phosphate [extracellular space] <=> H+ [cytosol] + D-Mannose 1-phosphate [cytosol]

29. L-methionine transport via ABC system
   ATP [cytosol] + H2O [cytosol] + L-Methionine [extracellular space] => ADP [cytosol] + H+ [cytosol] + L-Methionine [cytosol] + Phosphate [cytosol]
   Genes: WP_079535232.1 and WP_079535233.1 and WP_079535234.1

30. Magnesium transport in/out via permease (no H+)
   Magnesium [extracellular space] => Magnesium [cytosol]
   Genes: WP_079536194.1

31. Molybdate transport via ABC system, EC 3.6.3.29
   ATP [cytosol] + H2O [cytosol] + Molybdate [extracellular space] => ADP [cytosol] + H+ [cytosol] + Molybdate [cytosol] + Phosphate [cytosol]
   Genes: WP_079535792.1 and WP_079535793.1 and WP_079535794.1

32. O-antigen unit (O5) translocase
   H+ [periplasm] + Undecaprenyl diphosphate galactose-rhamnose-mannose-abequose-acetyl [cytosol] => H+ [cytosol] + Undecaprenyl diphosphate galactose-rhamnose-mannose-abequose-acetyl [periplasm]

33. O-antigen unit (O5) translocase
   Undecaprenyl diphosphate galactose-rhamnose-mannose-abequose-acetyl [periplasm] => Undecaprenyl diphosphate galactose-rhamnose-mannose-abequose-acetyl [extracellular space]

34. Octadecanoate transport via proton symport
   H+ [periplasm] + Octadecanoate (n-C18:0) [periplasm] => H+ [cytosol] + Octadecanoate (n-C18:0) [cytosol]

35. Octadecenoate transport via proton symport
   H+ [periplasm] + Octadecenoate (n-C18:1) [periplasm] => H+ [cytosol] + Octadecenoate (n-C18:1) [cytosol]

36. PACt2r
   H+ [extracellular space] + Phenylacetic acid [extracellular space] <=> H+ [cytosol] + Phenylacetic acid [cytosol]

37. L phenylalanine reversible transport via proton symport
   H+ [extracellular space] + L-Phenylalanine [extracellular space] <=> H+ [cytosol] + L-Phenylalanine [cytosol]

38. Phosphate transport via ABC system, EC 3.6.3.27
   ATP [cytosol] + H2O [cytosol] + Phosphate [extracellular space] => ADP [cytosol] + H+ [cytosol] + 2 Phosphate [cytosol]
   Genes: WP_079535998.1 or (WP_079535998.1 and WP_079536000.1 and WP_079536003.1 and WP_079536927.1)

39. Phosphate transport in/out via three Na+ symporter
   3 Sodium [extracellular space] + Phosphate [extracellular space] => 3 Sodium [cytosol] + Phosphate [cytosol]
   Genes: WP_079535336.1

40. D-ribose transport via ABC system, EC 3.6.3.17
   ATP [cytosol] + H2O [cytosol] + D-Ribose [extracellular space] => ADP [cytosol] + H+ [cytosol] + Phosphate [cytosol] + D-Ribose [cytosol]

41. Riboflavin transport in via proton symport
   H+ [extracellular space] + Riboflavin [extracellular space] => H+ [cytosol] + Riboflavin [cytosol]

42. Sulfur diffusion
   Sulfur [extracellular space] <=> Sulfur [cytosol]
   Genes: none (spontaneous)

43. Thiamine transport via ABC system
   ATP [cytosol] + H2O [cytosol] + Thiamin [extracellular space] => ADP [cytosol] + H+ [cytosol] + Phosphate [cytosol] + Thiamin [cytosol]

44. Tetradecanoate transport via proton symport
   H+ [periplasm] + Tetradecanoate (n-C14:0) [periplasm] => H+ [cytosol] + Tetradecanoate (n-C14:0) [cytosol]

45. Uracil transport in via proton symport
   H+ [extracellular space] + Uracil [extracellular space] => H+ [cytosol] + Uracil [cytosol]
   Genes: WP_079536310.1

46. Zinc transport via ABC system, EC 3.6.3.5
   ATP [cytosol] + H2O [cytosol] + Zinc [extracellular space] => ADP [cytosol] + H+ [cytosol] + Phosphate [cytosol] + Zinc [cytosol]

47. Cobalt transport via ABC system
   ATP [cytosol] + H2O [cytosol] + Co2+ [extracellular space] => ADP [cytosol] + Co2+ [cytosol] + H+ [cytosol] + Phosphate [cytosol]
   Genes: WP_079535217.1 and WP_079535218.1 and WP_079535219.1

48. Cobalt (Co+2) transport via diffusion (extracellular to cytoplasm)
   Co2+ [cytosol] <=> Co2+ [extracellular space]

49. Copper transport via ABC system, EC 3.6.3.4
   ATP [cytosol] + H2O [cytosol] + Cu2+ [extracellular space] => ADP [cytosol] + Cu2+ [cytosol] + H+ [cytosol] + Phosphate [cytosol]

50. Copper export via ATPase, EC 3.6.3.4
   ATP [cytosol] + Cu2+ [cytosol] + H2O [cytosol] => ADP [cytosol] + H+ [cytosol] + Phosphate [cytosol] + Cu2+ [extracellular space]
   Genes: WP_079535338.1

51. Formate transport in via proton symport
   Formate [extracellular space] + H+ [extracellular space] => Formate [cytosol] + H+ [cytosol]
   Genes: WP_079536933.1

52. Formate transport via diffusion
   Formate [cytosol] => Formate [extracellular space]
   Genes: WP_079536933.1